Organism: Hipposideros armiger. Proteins placed by automatic annotation (unreviewed entries).

Sub-pathway: GDP-L-fucose from GDP-alpha-D-mannose
Step 1 of 2: GDP-mannose 4,6-dehydratase (EC 4.2.1.47). Genes: GMDS (A0A8B7T108)
  GDP-alpha-D-mannose = GDP-4-dehydro-alpha-D-rhamnose + H2O [RHEA:23820]

Not placed at a step:
Other members. Genes: TSTA3 (A0A8B7SMV9)

Pathway: GDP-L-fucose biosynthesis via de novo pathway (nucleotide-sugar biosynthesis) in Hipposideros armiger.
